L-isoleucine biosynthesis in Brachyspira hyodysenteriae WA1

Class: Amino-acid biosynthesis. Proteins placed by automatic annotation (unreviewed entries).

Sub-pathway: L-isoleucine from 2-oxobutanoate
Step 1 of 4: acetolactate synthase (EC 2.2.1.6). Genes: BHWA1_01046 (A0A3B6V9G1), BHWA1_01047 (A0A3B6VA74)
  2 pyruvate + H(+) = (2S)-2-acetolactate + CO2 [RHEA:25249]
Step 3 of 4: dihydroxy-acid dehydratase (EC 4.2.1.9). Genes: livD (BHWA1_00134, A0A3B6V7Y4)
  (2R,3R)-2,3-dihydroxy-3-methylpentanoate = (S)-3-methyl-2-oxopentanoate + H2O [RHEA:27694]
  (2R)-2,3-dihydroxy-3-methylbutanoate = 3-methyl-2-oxobutanoate + H2O [RHEA:24809]
